UDP-alpha-D-glucuronate biosynthesis in Cimex lectularius

Class: Nucleotide-sugar biosynthesis. Proteins placed by automatic annotation (unreviewed entries).

Sub-pathway: UDP-alpha-D-glucuronate from UDP-alpha-D-glucose
Step 1 of 1: UDP-glucose 6-dehydrogenase (EC 1.1.1.22). Genes: LOC106663394 (A0A8I6RK97)
  UDP-alpha-D-glucose + 2 NAD(+) + H2O = UDP-alpha-D-glucuronate + 2 NADH + 3 H(+) [RHEA:23596]
